Carbohydrate-active enzymes of one genome, by CAZy family (locus or protein name [GenBank protein]).
Glycoside Hydrolases (GH) in 70 proteins; GlycosylTransferases (GT) in 50 proteins; Carbohydrate Esterases (CE) in 4 proteins; Carbohydrate-Binding Modules (CBM) in 9 proteins

GH2
  HMP09_0442 [BCA61208.1]
  HMP09_0083 [BCA60849.1]
  HMP09_0080 [BCA60846.1]
GH3
  HMP09_0079 [BCA60845.1]
  HMP09_0795 [BCA61561.1]
  HMP09_0657 [BCA61423.1]
  HMP09_1601 [BCA62367.1]
  HMP09_3057 [BCA63823.1]
  HMP09_1392 [BCA62158.1]
  HMP09_0578 [BCA61344.1]
GH5
  HMP09_0507 [BCA61273.1]
  HMP09_2653 [BCA63419.1]
GH8
  HMP09_0799 [BCA61565.1]
GH13
  HMP09_0639 [BCA61405.1]
  HMP09_0640 [BCA61406.1]
  HMP09_0412 [BCA61178.1]
  HMP09_1928 [BCA62694.1]
  HMP09_1519 (fragment) [BCA62285.1]
GH15
  HMP09_3291 [BCA64057.1]
  HMP09_0406 [BCA61172.1]
GH16
  HMP09_0575 [BCA61341.1]
GH18+CE4+GT2
  HMP09_0907 [BCA61673.1]
GH20
  HMP09_0081 [BCA60847.1]
GH23
  HMP09_1429 [BCA62195.1]
  HMP09_2207 [BCA62973.1]
  HMP09_0129 [BCA60895.1]
GH25
  HMP09_0356 [BCA61122.1]
GH27
  HMP09_0447 [BCA61213.1]
GH29
  HMP09_0076 [BCA60842.1]
GH31
  HMP09_0637 [BCA61403.1]
  HMP09_1933 [BCA62699.1]
GH37
  HMP09_1190 [BCA61956.1]
GH39
  HMP09_0590 [BCA61356.1]
GH43
  HMP09_3113 [BCA63879.1]
  HMP09_1535 [BCA62301.1]
  HMP09_0506 [BCA61272.1]
GH43+CBM91
  HMP09_3114 [BCA63880.1]
  HMP09_3131 [BCA63897.1]
  HMP09_1476 [BCA62242.1]
GH43+CBMnc
  HMP09_3119 [BCA63885.1]
GH51
  HMP09_3120 [BCA63886.1]
GH55
  HMP09_1591 [BCA62357.1]
  HMP09_0576 [BCA61342.1]
  HMP09_1194 [BCA61960.1]
GH67
  HMP09_1602 (fragment) [BCA62368.1]
GH77
  HMP09_0411 [BCA61177.1]
GH84
  HMP09_0835 [BCA61601.1]
GH92
  HMP09_0077 [BCA60843.1]
  HMP09_1534 [BCA62300.1]
  HMP09_1538 [BCA62304.1]
  HMP09_1532 [BCA62298.1]
GH95
  HMP09_3121 [BCA63887.1]
GH102
  HMP09_0006 [BCA60772.1]
GH103
  HMP09_0713 [BCA61479.1]
GH108
  HMP09_2031 [BCA62797.1]
GH125
  HMP09_1533 [BCA62299.1]
  HMP09_0078 [BCA60844.1]
GH130
  HMP09_0815 [BCA61581.1]
  HMP09_3146 [BCA63912.1]
  HMP09_0660 [BCA61426.1]
  HMP09_0368 [BCA61134.1]
GH144
  HMP09_0653 [BCA61419.1]
GH146
  HMP09_2579 [BCA63345.1]
GH186
  HMP09_1794 [BCA62560.1]
GH188
  HMP09_1990 (fragment) [BCA62756.1]
GT1
  HMP09_3274 [BCA64040.1]
  HMP09_3471 [BCA64237.1]
GT2
  HMP09_2626 [BCA63392.1]
  HMP09_2753 [BCA63519.1]
  HMP09_0802 [BCA61568.1]
  HMP09_2082 [BCA62848.1]
  HMP09_1153 [BCA61919.1]
  HMP09_1793 [BCA62559.1]
  HMP09_2083 [BCA62849.1]
  HMP09_2795 [BCA63561.1]
  HMP09_3556 [BCA64322.1]
  HMP09_1648 [BCA62414.1]
  HMP09_2259 [BCA63025.1]
GT4
  HMP09_0262 (fragment) [BCA61028.1]
  HMP09_3539 [BCA64305.1]
  HMP09_2081 [BCA62847.1]
  HMP09_2038 [BCA62804.1]
  HMP09_2750 [BCA63516.1]
  HMP09_2648 (fragment) [BCA63414.1]
  HMP09_0370 [BCA61136.1]
  HMP09_3364 [BCA64130.1]
  HMP09_1547 [BCA62313.1]
  HMP09_0830 [BCA61596.1]
  HMP09_2881 [BCA63647.1]
  HMP09_2884 [BCA63650.1]
  HMP09_1548 [BCA62314.1]
  HMP09_0264 [BCA61030.1]
  HMP09_2751 [BCA63517.1]
  HMP09_2752 [BCA63518.1]
  HMP09_1093 [BCA61859.1]
  HMP09_3147 [BCA63913.1]
  HMP09_0102 [BCA60868.1]
GT4+GH1
  HMP09_1550 [BCA62316.1]
GT5
  HMP09_1865 [BCA62631.1]
GT20
  HMP09_3290 [BCA64056.1]
GT26
  HMP09_2085 [BCA62851.1]
GT28
  HMP09_3508 [BCA64274.1]
GT35
  HMP09_1862 [BCA62628.1]
GT51
  HMP09_2828 [BCA63594.1]
  HMP09_2487 [BCA63253.1]
  HMP09_0665 [BCA61431.1]
  HMP09_3164 [BCA63930.1]
  HMP09_0344 [BCA61110.1]
GT119
  HMP09_1234 [BCA62000.1]
  HMP09_3507 [BCA64273.1]
GT121
  HMP09_3537 [BCA64303.1]
GT122
  HMP09_2755 [BCA63521.1]
GTnc
  HMP09_2630 (fragment) [BCA63396.1]
  HMP09_0261 [BCA61027.1]
CE9
  HMP09_0086 [BCA60852.1]
CE20
  HMP09_0439 (fragment) [BCA61205.1]
  HMP09_0440 (fragment) [BCA61206.1]
CBM48+GH13
  HMP09_0409 [BCA61175.1]
  HMP09_0434 [BCA61200.1]
  HMP09_0410 [BCA61176.1]
  HMP09_1863 (GlgB) [BCA62629.1]
CBM50+CBM50
  HMP09_0920 [BCA61686.1]

This is Sphingomonas sp. HMP9.